Coenzyme A biosynthesis in Actinopolyspora mortivallis

Class: Cofactor biosynthesis. Proteins placed by automatic annotation (unreviewed entries).

Sub-pathway: CoA from (R)-pantothenate
Step 1 of 5: pantothenate kinase (EC 2.7.1.33). Genes: coaX (CEP50_15630, A0A2T0GTE0)
  (R)-pantothenate + ATP = (R)-4'-phosphopantothenate + ADP + H(+) [RHEA:16373]
Step 3 of 5: phosphopantothenoylcysteine decarboxylase (EC 4.1.1.36); phosphopantothenate--cysteine ligase (CTP) (EC 6.3.2.5). Genes: coaBC (CEP50_01305, A0A2T0H1R3)
  N-[(R)-4-phosphopantothenoyl]-L-cysteine + H(+) = (R)-4'-phosphopantetheine + CO2 [RHEA:16793]
  (R)-4'-phosphopantothenate + L-cysteine + CTP = N-[(R)-4-phosphopantothenoyl]-L-cysteine + CMP + diphosphate + H(+) [RHEA:19397]
Step 4 of 5: pantetheine-phosphate adenylyltransferase (EC 2.7.7.3). Genes: coaD (CEP50_14880, A0A2T0GTR9)
  (R)-4'-phosphopantetheine + ATP + H(+) = 3'-dephospho-CoA + diphosphate [RHEA:19801]
Step 5 of 5: dephospho-CoA kinase (EC 2.7.1.24). Genes: coaE (CEP50_16560, A0A2T0GSX3)
  3'-dephospho-CoA + ATP = ADP + CoA + H(+) [RHEA:18245]
